LPS core biosynthesis in Burkholderia cenocepacia J2315

Class: Bacterial outer membrane biogenesis. Proteins placed by automatic annotation (unreviewed entries).

Member: lipid IVA 3-deoxy-D-manno-octulosonic acid transferase (EC 2.4.99.12). Genes: waaA (BCAL3110, B4ECD1)
  lipid IVA (E. coli) + CMP-3-deoxy-beta-D-manno-octulosonate = alpha-Kdo-(2->6)-lipid IVA (E. coli) + CMP + H(+) [RHEA:28066]
